Sulfur relay system - Globicephala melas (long-finned pilot whale)
KEGG pathway gmf04122
Organism: Globicephala melas (long-finned pilot whale) (Eukaryotes > Animals > Mammals > Artiodactyla)
Projected from a reference pathway through KEGG orthologs, so not all of it need apply to this organism.
Class: Genetic Information Processing > Folding, sorting and degradation

Ubiquitin and ubiquitin-like proteins (Ubls) are signalling messengers that control many cellular functions, such as cell proliferation, apoptosis, and DNA repair. It is suggested that Ub-protein modification evolved from prokaryotic sulfurtransfer systems. Molybdenum cofactor (Moco) and thiamin are sulfur-containing cofactors whose biosynthesis includes a key sulfur transfer step that uses unique sulfur carrier proteins, MoaD and ThiS. Ubiquitin, MoaD, and ThiS are all structurally related proteins whose C-termini are activated through adenylation by homologous E1-like enzymes. s2T biosynthesis may share similar chemistry with Moco and thiamin synthesis. In Saccharomyces cerevisiae, Urm1 and Uba4 function as part of a ubl protein conjugation system, though they have sequence homology to bacterial sulfur-transfer enzymes and the ability to function in sulfur transfer.

Interactions and regulation (reference wiring, genes placed by orthology)
- NFS1 activates MPST/TST.
- MPST/TST activates MOCS3/115862887 [MOCS3].
- CTU1/115849048 [CTU1] activates CTU2.
- NFS1 activates MOCS3/115862887 [MOCS3].
- URM1 activates MOCS3/115862887 [MOCS3].
- MOCS2 binds MOCS3/115862887 [MOCS3] and 115838669 [MOCS2A].

Genes
- MPST (115852845): thiosulfate/3-mercaptopyruvate sulfurtransferase [K01011; EC 2.8.1.1, 2.8.1.2]
- TST (115852846): thiosulfate/3-mercaptopyruvate sulfurtransferase [K01011; EC 2.8.1.1, 2.8.1.2]
- MOCS2 (115866464): molybdopterin synthase catalytic subunit [K03635; EC 2.8.1.12]
- NFS1 (115839283): cysteine desulfurase [K04487; EC 2.8.1.7]
- MOCS3 (115843229): adenylyltransferase and sulfurtransferase [K11996; EC 2.7.7.80, 2.8.1.11]
- 115862887: adenylyltransferase and sulfurtransferase [K11996; EC 2.7.7.80, 2.8.1.11]
- URM1 (115854423): ubiquitin related modifier 1 [K12161]
- CTU1 (115847771): cytoplasmic tRNA 2-thiolation protein 1 [K14168; EC 2.7.7.-]
- 115849048: cytoplasmic tRNA 2-thiolation protein 1 [K14168; EC 2.7.7.-]
- CTU2 (115848638): cytoplasmic tRNA 2-thiolation protein 2 [K14169]
- 115838669: molybdopterin synthase sulfur carrier subunit [K21232]
